Organism: Microvirga ossetica V53m, genome GCF_002741015.1 (Alphaproteobacteria); 8 of 9 orthologous groups of one pathway present.

- SecA, Preprotein translocase subunit SecA (COG0653): BB934_RS14975 (WP_099510339.1, 935 aa)
- SecB, Preprotein translocase subunit SecB (COG1952): BB934_RS12870 (WP_099509982.1, 160 aa)
- SecE, Preprotein translocase subunit SecE (COG0690): BB934_RS21060 (WP_099511375.1, 66 aa)
- SecG, Protein translocase subunit SecG (COG1314): BB934_RS27590 (WP_099512532.1, 132 aa)
- SecY, Preprotein translocase subunit SecY (COG0201): BB934_RS21240 (WP_099511406.1, 445 aa)
- Srp, Signal recognition particle GTPase Srp/Ffh (COG0541): BB934_RS13225 (WP_099510051.1, 519 aa)
- FtsY, Signal recognition particle GTPase FtsY (COG0552): BB934_RS13185 (WP_099510043.1, 458 aa)
- YidC, Membrane protein insertase Oxa1/YidC/SpoIIIJ (COG0706): BB934_RS17830 (WP_099510835.1, 619 aa)
Not found in this genome: Oxa1 (COG1422)

Pathway or system: Sec pathway.
